Tyrosine, Tryptophan, and Phenylalanine Metabolism in Mycobacterium arosiense ATCC BAA 1401 DSM 45069
Subsystem of EMBL GEMs Mycobacterium arosiense ATCC BAA 1401 DSM 45069, a genome-scale metabolic model of Mycobacterium arosiense ATCC BAA 1401 DSM 45069. It holds 20 reactions and 22 genes.
The model file names no subsystems; reactions are grouped by the subsystem or pathway that their identifiers have in BiGG, VMH, KEGG or MetaCyc, so a group may be only a fragment of its pathway.

1. 3-deoxy-D-arabino-heptulosonate 7-phosphate synthetase (DDPA), EC 2.5.1.54
   D-Erythrose 4-phosphate + H2O + Phosphoenolpyruvate → 2-Dehydro-3-deoxy-D-arabino-heptonate 7-phosphate + Phosphate  (cytosol)
   Genes: WP_083062960.1 or WP_083066736.1

2. 3-dehydroquinate synthase (DHQS), EC 4.2.3.4
   2-Dehydro-3-deoxy-D-arabino-heptonate 7-phosphate → 3-Dehydroquinate + Phosphate  (cytosol)
   Genes: WP_083065352.1

3. 3-dehydroquinate dehydratase, irreversible (DHQTi), EC 4.2.1.10
   3-Dehydroquinate → 3-Dehydroshikimate + H2O  (cytosol)
   Genes: WP_083065351.1

4. Shikimate dehydrogenase (SHK3Dr), EC 1.1.1.282
   3-Dehydroshikimate + H+ + Nicotinamide adenine dinucleotide phosphate - reduced ⇌ Nicotinamide adenine dinucleotide phosphate + Shikimate  (cytosol)
   Genes: WP_083065362.1

5. Shikimate kinase (SHKK), EC 2.7.1.71
   ATP + Shikimate → ADP + H+ + Shikimate 5-phosphate  (cytosol)
   Genes: WP_083065353.1

6. 3-phosphoshikimate 1-carboxyvinyltransferase (PSCVT), EC 2.5.1.19
   Phosphoenolpyruvate + Shikimate 5-phosphate ⇌ 5-O-(1-Carboxyvinyl)-3-phosphoshikimate + Phosphate  (cytosol)
   Genes: WP_083066645.1

7. Chorismate synthase (CHORS), EC 4.2.3.5
   5-O-(1-Carboxyvinyl)-3-phosphoshikimate → Chorismate + Phosphate  (cytosol)
   Genes: WP_083065372.1

8. Anthranilate synthase (ANS), EC 4.1.3.27
   Chorismate + L-Glutamine → Anthranilate + L-Glutamate + H+ + Pyruvate  (cytosol)
   Genes: WP_083062813.1 or WP_083065302.1

9. Anthranilate phosphoribosyltransferase (ANPRT), EC 2.4.2.18
   Anthranilate + 5-Phospho-alpha-D-ribose 1-diphosphate → Diphosphate + N-(5-Phospho-D-ribosyl)anthranilate  (cytosol)
   Genes: WP_083066724.1

10. Phosphoribosylanthranilate isomerase (irreversible) (PRAIi), EC 5.3.1.24
   N-(5-Phospho-D-ribosyl)anthranilate → 1-(2-Carboxyphenylamino)-1-deoxy-D-ribulose 5-phosphate  (cytosol)
   Genes: WP_036473361.1 or WP_083062819.1

11. Indole-3-glycerol-phosphate synthase (IGPS), EC 4.1.1.48
   1-(2-Carboxyphenylamino)-1-deoxy-D-ribulose 5-phosphate + H+ → C'-(3-Indolyl)-glycerol 3-phosphate + CO2 + H2O  (cytosol)
   Genes: WP_083062812.1

12. Tryptophan synthase (indoleglycerol phosphate) (TRPS1), EC 4.2.1.20
   C'-(3-Indolyl)-glycerol 3-phosphate + L-Serine → Glyceraldehyde 3-phosphate + H2O + L-Tryptophan  (cytosol)
   Genes: WP_083062810.1 and WP_083062811.1

13. Tryptophan synthase (indoleglycerol phosphate) (TRPS3), EC 4.2.1.20
   C'-(3-Indolyl)-glycerol 3-phosphate → Glyceraldehyde 3-phosphate + Indole  (cytosol)
   Genes: WP_083062810.1 and WP_083062811.1

14. Tryptophan synthase (indole) (TRPS2), EC 4.2.1.20
   Indole + L-Serine → H2O + L-Tryptophan  (cytosol)
   Genes: WP_083062810.1 and WP_083062811.1

15. Phenylalanine transaminase (PHETA1), EC 2.6.1.9
   2-Oxoglutarate + L-Phenylalanine ⇌ L-Glutamate + Phenylpyruvate  (cytosol)
   Genes: WP_083065082.1 or WP_083067342.1

16. Tyrosine transaminase (TYRTA), EC 2.6.1.1, 2.6.1.5, 2.6.1.57
   2-Oxoglutarate + L-Tyrosine ⇌ 3-(4-Hydroxyphenyl)pyruvate + L-Glutamate  (cytosol)
   Genes: WP_083065082.1 or WP_083067342.1

17. Chorismate mutase (CHORM), EC 5.4.99.5
   Chorismate → Prephenate  (cytosol)
   Genes: WP_083066919.1

18. Prephenate dehydrogenase (PPND), EC 1.3.1.12
   Nicotinamide adenine dinucleotide + Prephenate → 3-(4-Hydroxyphenyl)pyruvate + CO2 + Nicotinamide adenine dinucleotide - reduced  (cytosol)
   Genes: WP_083063078.1

19. Prephenate dehydratase (PPNDH), EC 4.2.1.91
   H+ + Prephenate → CO2 + H2O + Phenylpyruvate  (cytosol)
   Genes: WP_083063168.1

20. Indole 3 pyruvate decarboxylase (INDPYRD), EC 4.1.1.74
   H+ + Indolepyruvate ⇌ CO2 + Indole 3 acetaldehyde  (cytosol)
   Genes: WP_083066754.1

Genes: WP_083066724.1, WP_083062813.1, WP_083065302.1, WP_083066919.1, WP_083065372.1, WP_083062960.1, WP_083066736.1, WP_083065352.1, WP_083065351.1, WP_083062812.1, WP_083066754.1, WP_083065082.1, WP_083067342.1, WP_083063078.1, WP_083063168.1, WP_036473361.1, WP_083062819.1, WP_083066645.1, WP_083065362.1, WP_083065353.1, WP_083062810.1, WP_083062811.1